Organism: Polymorphobacter multimanifer. Proteins placed by automatic annotation (unreviewed entries).

Sub-pathway: heme O from protoheme
Step 1 of 1: heme o synthase (EC 2.5.1.141). Genes: ctaB (FHS79_001795, A0A841L5V0)
  heme b + (2E,6E)-farnesyl diphosphate + H2O = Fe(II)-heme o + diphosphate [RHEA:28070]

Pathway: heme O biosynthesis (porphyrin-containing compound metabolism) in Polymorphobacter multimanifer.
